Organism: Chlorocebus sabaeus
Source: Rat Genome Database Pathway Ontology annotations
Evidence codes: ISO sequence orthology

Genes annotated directly (3):
- PDXK (pyridoxal kinase): ISO from SMPDB
- PNPO (pyridoxamine 5'-phosphate oxidase): ISO from SMPDB
- ALPL (alkaline phosphatase, biomineralization associated): ISO from SMPDB

Pathway: hypophosphatasia pathway
A genetic metabolic disorder due to impaired bone alkaline phosphatase activity and manifesting in a range of phenotypes.
Identifier: PW:0001881
Synonyms: hypophosphatasia disease pathway
Parent terms: is a inborn error of metal metabolism pathway
